Pathway: Arginine biosynthesis - Streptomyces roseicoloratus
KEGG pathway sroc00220
Organism: Streptomyces roseicoloratus (Prokaryotes > Bacteria > Actinomycetota > Streptomyces)
The steps and any description are KEGG's general ones. This genome's genes are matched to them by orthology.
Class: Metabolism > Amino acid metabolism

## Ornithine-ammonia cycle (module M00978, complete in this genome)
Step 1: Ammonia => L-Glutamine. ATP + L-Glutamate + Ammonia <=> ADP + Orthophosphate + L-Glutamine (R00253, EC 6.3.1.2). Catalysed by glutamine synthetase: RGF97_15595, RGF97_24780, glnII (RGF97_24925), glnA (RGF97_24970), RGF97_27995.
Step 2: L-Glutamine => Carbamoyl phosphate. 2 ATP + L-Glutamine + HCO3- + H2O <=> 2 ADP + Orthophosphate + L-Glutamate + Carbamoyl phosphate (R00575, EC 6.3.5.5). Catalysed by carbamoyl-phosphate synthase large subunit: carB (RGF97_28655); carbamoyl-phosphate synthase small subunit: carA (RGF97_28650).
Step 3: Carbamoyl phosphate => L-Citrulline. Carbamoyl phosphate + L-Ornithine <=> Orthophosphate + L-Citrulline (R01398, EC 2.1.3.3). Catalysed by ornithine carbamoyltransferase: argF (RGF97_06145).
Step 4: L-Citrulline => N-(L-Arginino)succinate. ATP + L-Citrulline + L-Aspartate <=> AMP + Diphosphate + N-(L-Arginino)succinate (R01954, EC 6.3.4.5). Catalysed by argininosuccinate synthase: RGF97_28190.
Step 5: N-(L-Arginino)succinate => L-Arginine. N-(L-Arginino)succinate <=> Fumarate + L-Arginine (R01086, EC 4.3.2.1). Catalysed by argininosuccinate lyase: argH (RGF97_28195).
Step 6: L-Arginine => CO2 + Ammonia. L-Arginine + 2 H2O <=> L-Ornithine + CO2 + 2 Ammonia (R13308, EC 3.5.3.27). Catalysed by arginine dihydrolase: RGF97_24585, RGF97_32630.

## Arginine biosynthesis, glutamate => acetylcitrulline => arginine (module M00845, partly present)
Step 1: L-Glutamate => N-Acetyl-L-glutamate. Acetyl-CoA + L-Glutamate <=> CoA + N-Acetyl-L-glutamate (R00259, EC 2.3.1.1). Catalysed by amino-acid N-acetyltransferase: RGF97_18535; glutamate N-acetyltransferase / amino-acid N-acetyltransferase: argJ (RGF97_28155).
Step 2: N-Acetyl-L-glutamate => N-Acetyl-L-glutamate 5-phosphate. Reaction R02649. No gene is listed for this step.
Step 3: N-Acetyl-L-glutamate 5-phosphate => N-Acetyl-L-glutamate 5-semialdehyde. N-Acetyl-L-glutamate 5-semialdehyde + Orthophosphate + NADP+ <=> N-Acetyl-L-glutamate 5-phosphate + NADPH + H+ (R03443, EC 1.2.1.38). Catalysed by N-acetyl-gamma-glutamyl-phosphate reductase: argC (RGF97_28150).
Step 4: N-Acetyl-L-glutamate 5-semialdehyde => N-Acetylornithine. N-Acetylornithine + 2-Oxoglutarate <=> N-Acetyl-L-glutamate 5-semialdehyde + L-Glutamate (R02283, EC 2.6.1.11). Catalysed by acetylornithine/N-succinyldiaminopimelate aminotransferase: RGF97_28165.
Step 5: N-Acetylornithine + Carbamoyl phosphate => N-Acetyl-L-citrulline. Reaction R07245. No gene is listed for this step.
Step 6: N-Acetyl-L-citrulline => L-Citrulline. Reaction R09107. No gene is listed for this step.
Step 7: L-Citrulline + L-Aspartate => N-(L-Arginino)succinate. Reaction R01954 (RGF97_28190), as in step 4 of module M00978.
Step 8: N-(L-Arginino)succinate => L-Arginine + Fumarate. Reaction R01086 (argH), as in step 5 of module M00978.

## Ornithine biosynthesis, mediated by LysW, glutamate => ornithine (module M00763, partly present)
Step 1: L-Glutamate => LysW-L-glutamate. Reaction R10929. No gene is listed for this step.
Step 2: LysW-L-glutamate => LysW-L-glutamyl 5-phosphate. LysW-L-glutamate + ATP <=> LysW-L-glutamyl 5-phosphate + ADP (R10930, EC 2.7.2.19). Catalysed by [amino group carrier protein]-L-2-aminoadipate/L-glutamate 6-kinase: RGF97_02775, RGF97_22060.
Step 3: LysW-L-glutamyl 5-phosphate => LysW-L-glutamate 5-semialdehyde. LysW-L-glutamyl 5-phosphate + NADPH + H+ <=> LysW-L-glutamate 5-semialdehyde + NADP+ + Orthophosphate (R10931, EC 1.2.1.106). Catalysed by [amino group carrier protein]-6-phospho-L-2-aminoadipate/5-phospho-L-glutamate reductase: argC (RGF97_02770), argC (RGF97_22065).
Step 4: LysW-L-glutamate 5-semialdehyde => LysW-L-ornithine. Reaction R10932. No gene is listed for this step.
Step 5: LysW-L-ornithine => L-Ornithine. LysW-L-ornithine + H2O <=> L-Ornithine + alpha-Aminoadipate carrier protein LysW (R10933, EC 3.5.1.132). Catalysed by [amino group carrier protein]-lysine/ornithine hydrolase: RGF97_02725, RGF97_22055.

## Further reactions
- N-Acetylornithine <=> L-Ornithine. N-Acetylornithine + L-Glutamate <=> L-Ornithine + N-Acetyl-L-glutamate (R02282, EC 2.3.1.35). Catalysed by glutamate N-acetyltransferase / amino-acid N-acetyltransferase: argJ.
- L-Glutamate <=> Ammonia. L-Glutamate + NAD+ + H2O <=> 2-Oxoglutarate + Ammonia + NADH + H+ (R00243, EC 1.4.1.2, 1.4.1.3). Catalysed by glutamate dehydrogenase (NAD(P)+): RGF97_02020; glutamate dehydrogenase: RGF97_20620.
- L-Glutamate <=> Ammonia. L-Glutamate + NADP+ + H2O <=> 2-Oxoglutarate + Ammonia + NADPH + H+ (R00248, EC 1.4.1.3). Catalysed by glutamate dehydrogenase (NAD(P)+): RGF97_02020.
- L-Arginine <=> L-Citrulline. L-Arginine + H2O <=> L-Citrulline + Ammonia (R00552, EC 3.5.3.6). Catalysed by arginine deiminase: RGF97_04935, RGF97_06150.
- L-Arginine <=> L-Citrulline. 2 L-Arginine + 3 Reduced flavodoxin + 4 Oxygen <=> 2 L-Citrulline + 2 Nitric oxide + 3 Oxidized flavodoxin + 4 H2O (R11711, EC 1.14.14.47). Catalysed by nitric-oxide synthase, bacterial: RGF97_32885.
- L-Glutamine => Ammonia. L-Glutamine + H2O <=> L-Glutamate + Ammonia (R00256, EC 3.5.1.2, 6.3.5.5). Catalysed by glutaminase: RGF97_32195; carbamoyl-phosphate synthase large subunit: carB; carbamoyl-phosphate synthase small subunit: carA; phosphoribosylformylglycinamidine synthase subunit PurQ / glutaminase: purQ (RGF97_15345).
- Urea => Ammonia + HCO3-. Urea + 2 H2O <=> HCO3- + 2 Ammonia (R13420, EC 3.5.1.5). Catalysed by urease subunit alpha: RGF97_29775; urease subunit beta: RGF97_29770; urease subunit gamma: RGF97_29765; urease subunit gamma/beta: ureA (RGF97_08650).
- 2-Oxoglutarate => L-Glutamate. L-Alanine + 2-Oxoglutarate <=> Pyruvate + L-Glutamate (R00258, EC 2.6.1.2). Catalysed by alanine-synthesizing transaminase: RGF97_11240.
- 2-Oxoglutarate => L-Glutamate. L-Aspartate + 2-Oxoglutarate <=> Oxaloacetate + L-Glutamate (R00355, EC 2.6.1.1). Catalysed by aspartate aminotransferase: RGF97_12825, RGF97_22330.

## Other genes on the map
- lysW (RGF97_02765): lysine biosynthesis protein LysW [K05826]
- RGF97_22080: lysine biosynthesis protein LysW [K05826]

## Modules complete in this genome
- Arginine biosynthesis, ornithine => arginine (M00844)
- Ornithine-ammonia cycle (M00978)
